# Glycoside Hydrolase family GH2_7

CAZy family.
Mechanism: Retaining e
Clan: GH-A
3D Structure Status: ( β / α ) 8 barrel
Catalytic Nucleophile/Base: Glu (experimental)
Catalytic Proton Donor: Glu (experimental)

Activities (name, then the residues and bonds around the reacting bond, then the reactant):
EC 3.2.1.23: b-galactosidase [bDGalp 1,X alcohol H2O
Characterized enzymes:
β-galactosidase (SsGH2_7), EC 3.2.1.23 - Spirosoma spitsbergense; GenBank WP_020606987.1
β-galactosidase (ZgGH2_7; zobellia_3599), EC 3.2.1.23 - Zobellia galactanivorans DsijT; GenBank CAZ97737.1; UniProt G0L8P5